Cell cycle organisation > cytokinesis > preprophase microtubule organization > mitosis division plane protein (TAN1)
Aquilegia oxysepala, MapMan bin assignment (PLAZA 5.0)

Identifier: 13.4.1.3
Parent bin: Cell cycle organisation > cytokinesis > preprophase microtubule organization

Genes assigned to this bin (1):
- Aqoxy5G00505
